# Nucleotide excision repair - Minicystis rosea
KEGG pathway mrm03420
Organism: Minicystis rosea (Prokaryotes > Bacteria > Myxococcota > Minicystis)
Derived from the reference map by orthology, which does not show that the pathway is active here.
Class: Genetic Information Processing > Replication and repair

Nucleotide excision repair (NER) is a mechanism to recognize and repair bulky DNA damage caused by compounds, environmental carcinogens, and exposure to UV-light. In humans hereditary defects in the NER pathway are linked to at least three diseases: xeroderma pigmentosum (XP), Cockayne syndrome (CS), and trichothiodystrophy (TTD). The repair of damaged DNA involves at least 30 polypeptides within two different sub-pathways of NER known as transcription-coupled repair (TCR-NER) and global genome repair (GGR-NER). TCR refers to the expedited repair of lesions located in the actively transcribed strand of genes by RNA polymerase II (RNAP II). In GGR-NER the first step of damage recognition involves XPC-hHR23B complex together with XPE complex (in prokaryotes, uvrAB complex). The following steps of GGR-NER and TCR-NER are similar.

Genes:
* A7982_13348: Transcription-repair coupling factor [K03723; EC 5.6.2.4]
* A7982_00195: Excinuclease ABC subunit A [K03701]
* A7982_05487: Excinuclease ABC subunit A [K03701]
* A7982_03008: Excinuclease ABC subunit A [K03701]
* A7982_02531: Excinuclease ABC subunit A [K03701]
* A7982_09447: Excinuclease ABC subunit B [K03702]
* A7982_09865: Excinuclease ABC subunit C [K03703]
* A7982_13138: Excinuclease ABC subunit C [K03703]
* A7982_08551: ATP-dependent DNA helicase Rep [K03657; EC 5.6.2.4]
* A7982_05322: ATP-dependent DNA helicase UvrD/PcrA [K03657; EC 5.6.2.4]
* A7982_06548: UvrD/Rep helicase family protein [K03657; EC 5.6.2.4]
* A7982_09686: UvrD/Rep helicase family protein [K03657; EC 5.6.2.4]
* A7982_04070: DNA polymerase I [K02335; EC 2.7.7.7]
* A7982_02298: DNA ligase [K01972; EC 6.5.1.2]
* A7982_04102: DNA ligase [K01972; EC 6.5.1.2]
